Organism: Acidothermus cellulolyticus 11B ATCC 43068, genome GCF_000015025.1 (Actinomycetota); 9 of 10 orthologous groups of one pathway present.

- PyrB, Asparta (COG0540; Hte carbamoyltransferase, catalytic subunit): ACEL_RS06695 (WP_011720136.1, 323 aa)
- AllB, Dihydroorotase (COG0044; EC 3.5.2.3): ACEL_RS06690 (WP_011720135.1, 428 aa)
- PyrD, Dihydroorotate dehydrogenase (COG0167; EC 1.3.5.2): ACEL_RS06670 (WP_011720131.1, 351 aa)
- PyrE, Orotate phosphoribosyltransferase (COG0461; EC 2.4.2.10): ACEL_RS11020 (WP_011720958.1, 196 aa)
- PyrF, Orotidine-5'-phosphate decarboxylase (COG0284; EC 4.1.1.23): ACEL_RS06665 (WP_011720130.1, 238 aa)
- Adk, Adenylate kinase (COG0563; EC 2.7.4.3): ACEL_RS01705 (WP_011719164.1, 217 aa)
- PyrH, Uridylate kinase (COG0528; EC 2.7.4.22): ACEL_RS07935 (WP_011720375.1, 266 aa)
- Ndk, Nucleoside diphosphate kinase (COG0105; EC 2.7.4.6): ACEL_RS03845 (WP_011719583.1, 141 aa)
- PyrG, CTP synthase (UTP-ammonia lyase) (COG0504; EC 6.3.4.2): ACEL_RS06390 (WP_011720078.1, 558 aa)
Not found in this genome: PyrC (COG0418)

Pathway or system: Pyrimidine biosynthesis.
